Organism: Shewanella mangrovi. Proteins placed by automatic annotation (unreviewed entries).

Member: glutathione gamma-glutamate hydrolase (EC 3.4.19.13); gamma-glutamyltransferase (EC 2.3.2.2). Genes: HR45_02155 (A0A094JGX0), HR45_01270 (A0A094JIL0)
  an S-substituted glutathione + H2O = an S-substituted L-cysteinylglycine + L-glutamate [RHEA:59468]
  an N-terminal (5-L-glutamyl)-[peptide] + an alpha-amino acid = 5-L-glutamyl amino acid + an N-terminal L-alpha-aminoacyl-[peptide] [RHEA:23904]
  glutathione + H2O = L-cysteinylglycine + L-glutamate [RHEA:28807]

Pathway: glutathione metabolism (sulfur metabolism) in Shewanella mangrovi.
